Pathway: Glutathione metabolism - Saxibacter everestensis
KEGG pathway sevr00480
Organism: Saxibacter everestensis (Prokaryotes > Bacteria > Actinomycetota > Saxibacter)
Derived from the reference map by orthology, which does not show that the pathway is active here.
Class: Metabolism > Metabolism of other amino acids

Reactions:
- L-Glutamate => gamma-L-Glutamyl-L-cysteine. ATP + L-Glutamate + L-Cysteine <=> ADP + Orthophosphate + gamma-L-Glutamyl-L-cysteine (R00894, EC 6.3.2.2). Catalysed by glutamate---cysteine ligase / carboxylate-amine ligase: LWF01_01040, LWF01_03840.
- 5-Oxoproline => L-Glutamate. ATP + 5-Oxoproline + 2 H2O <=> ADP + Orthophosphate + L-Glutamate (R00251, EC 3.5.2.9). Catalysed by 5-oxoprolinase (ATP-hydrolysing) subunit A: LWF01_06810.
- Glutathione => Cys-Gly + L-Glutamate. Glutathione + H2O <=> Cys-Gly + L-Glutamate (R00494, EC 3.4.19.13). Catalysed by gamma-glutamyltranspeptidase / glutathione hydrolase: LWF01_01755, LWF01_04265.
- Cys-Gly => Glycine + L-Cysteine. Cys-Gly + H2O <=> L-Cysteine + Glycine (R00899, EC 3.4.11.1, 3.4.11.2). Catalysed by leucyl aminopeptidase: LWF01_06975; aminopeptidase N: pepN (LWF01_01845), pepN (LWF01_09810).
- Glutathione + L-Amino acid => (5-L-Glutamyl)-L-amino acid + Cys-Gly. Glutathione + L-Amino acid <=> Cys-Gly + (5-L-Glutamyl)-L-amino acid (R01262, EC 2.3.2.2). Catalysed by gamma-glutamyltranspeptidase / glutathione hydrolase: LWF01_01755, LWF01_04265.
- R-S-Glutathione => R-S-Cysteinylglycine + L-Glutamate. R-S-Glutathione + H2O <=> R-S-Cysteinylglycine + L-Glutamate (R03916, EC 2.3.2.2). Catalysed by gamma-glutamyltranspeptidase / glutathione hydrolase: LWF01_01755, LWF01_04265.
- R-S-Cysteinylglycine => S-Substituted L-cysteine + Glycine. R-S-Cysteinylglycine + H2O <=> S-Substituted L-cysteine + Glycine (R04951, EC 3.4.11.1, 3.4.11.2). Catalysed by leucyl aminopeptidase: LWF01_06975; aminopeptidase N: pepN.
- NADP+ => NADPH. Isocitrate + NADP+ <=> 2-Oxoglutarate + CO2 + NADPH + H+ (R00267, EC 1.1.1.42). Catalysed by isocitrate dehydrogenase: LWF01_11635.
- NADP+ => NADPH. 6-Phospho-D-gluconate + NADP+ <=> D-Ribulose 5-phosphate + CO2 + NADPH + H+ (R01528, EC 1.1.1.44). Catalysed by 6-phosphogluconate dehydrogenase: gndA (LWF01_14675), gnd (LWF01_17075).
- NADP+ => NADPH. beta-D-Glucose 6-phosphate + NADP+ <=> D-Glucono-1,5-lactone 6-phosphate + NADPH + H+ (R02736, EC 1.1.1.363, 1.1.1.49). Catalysed by glucose-6-phosphate 1-dehydrogenase: LWF01_05480, zwf (LWF01_08255).
